Heme biosynthesis in Hydrogenobaculum sp. 3684

Genome GCF_000213785.1 (Aquificota); 11 of 14 orthologous groups present.

- GlnS, Glutamyl-tRNA synthetase (COG0008; EC 6.1.1.17): HYD3684_RS03300 (WP_015419276.1, 464 aa)
  tRNA(Glu) + L-glutamate + ATP = L-glutamyl-tRNA(Glu) + AMP + diphosphate
- HemA, Glutamyl-tRNA reductase (COG0373; EC 1.2.1.70): HYD3684_RS03430 (WP_015419299.1, 398 aa)
  (S)-4-amino-5-oxopentanoate + tRNA(Glu) + NADP(+) = L-glutamyl-tRNA(Glu) + NADPH + H(+)
- HemL, Glutamate-1-semialdehyde aminotransferase (COG0001; EC 5.4.3.8): HYD3684_RS03975 (WP_015419401.1, 425 aa)
  (S)-4-amino-5-oxopentanoate = 5-aminolevulinate
- HemB, Delta-aminolevulinic acid dehydratase (porphobilinogen synthase) (COG0113; EC 4.2.1.24): HYD3684_RS02675 (WP_015419152.1, 322 aa)
  2 5-aminolevulinate = porphobilinogen + 2 H2O + H(+)
- HemC, Porphobilinogen deaminase (COG0181; EC 2.5.1.61): HYD3684_RS06160 (WP_015419812.1, 286 aa)
  4 porphobilinogen + H2O = hydroxymethylbilane + 4 NH4(+)
- HemD, Uroporphyrinogen-III synthase (COG1587; EC 4.2.1.75): HYD3684_RS03160 (WP_015419246.1, 228 aa)
  hydroxymethylbilane = uroporphyrinogen III + H2O
- HemE, Uroporphyrinogen-III decarboxylase (COG0407; EC 4.1.1.37): HYD3684_RS06025 (WP_015419785.1, 347 aa)
  uroporphyrinogen III + 4 H(+) = coproporphyrinogen III + 4 CO2
- HemN, Coproporphyrinogen III oxidase, SAM-dependent (COG0635; EC 1.3.98.3): HYD3684_RS04370 (WP_015419470.1, 457 aa), HYD3684_RS08180 (WP_015420182.1, 349 aa)
  coproporphyrinogen III + 2 S-adenosyl-L-methionine = protoporphyrinogen IX + 2 5'-deoxyadenosine + 2 L-methionine + 2 CO2
- HemY, Protoporphyrinogen IX oxidase (COG1232; EC 1.3.3.4): HYD3684_RS05720 (WP_015419726.1, 441 aa), HYD3684_RS05780 (WP_015419738.1, 423 aa)
  protoporphyrinogen IX + 3 O2 = protoporphyrin IX + 3 H2O2
- HemJ, Protoporphyrinogen oxidase HemJ (COG1981; EC 1.3.99.-): HYD3684_RS01985 (WP_015419021.1, 138 aa)
- HemH, Protoheme ferro-lyase (ferrochelatase) (COG0276; EC 4.99.1.1): HYD3684_RS07465 (WP_015420047.1, 312 aa)
Not found in this genome: HemF (COG0408), FldA (COG0716), CysG2 (COG1648)
